NAD(+) biosynthesis in Blautia luti

Class: Cofactor biosynthesis. Proteins placed by automatic annotation (unreviewed entries).

Sub-pathway: iminoaspartate from L-aspartate (oxidase route)
Step 1 of 1: L-aspartate oxidase (EC 1.4.3.16). Genes: nadB (RSSSTS7063_00139, A0A564W3Y8)
  L-aspartate + O2 = iminosuccinate + H2O2 [RHEA:25876]

Sub-pathway: nicotinate D-ribonucleotide from nicotinate
Step 1 of 1: nicotinate phosphoribosyltransferase (EC 6.3.4.21). Genes: pncB2 (RSSSTS7063_01135, A0A564W7H0)
  5-phospho-alpha-D-ribose 1-diphosphate + nicotinate + ATP + H2O = nicotinate beta-D-ribonucleotide + ADP + phosphate + diphosphate [RHEA:36163]

Sub-pathway: quinolinate from iminoaspartate
Step 1 of 1: quinolinate synthase (EC 2.5.1.72). Genes: nadA (RSSSTS7063_00140, A0A564W3W1)
  iminosuccinate + dihydroxyacetone phosphate = quinolinate + phosphate + 2 H2O + H(+) [RHEA:25888]

Sub-pathway: nicotinate D-ribonucleotide from quinolinate
Step 1 of 1: nicotinate-nucleotide diphosphorylase (carboxylating) (EC 2.4.2.19). Genes: nadC (RSSSTS7063_00138, A0A564W3U8)
  nicotinate beta-D-ribonucleotide + CO2 + diphosphate = quinolinate + 5-phospho-alpha-D-ribose 1-diphosphate + 2 H(+) [RHEA:12733]

Sub-pathway: deamido-NAD(+) from nicotinate D-ribonucleotide
Step 1 of 1: nicotinate-nucleotide adenylyltransferase (EC 2.7.7.18). Genes: nadD (RSSSTS7063_00505, A0A564W511)
  nicotinate beta-D-ribonucleotide + ATP + H(+) = deamido-NAD(+) + diphosphate [RHEA:22860]

Sub-pathway: NAD(+) from deamido-NAD(+) (L-Gln route)
Step 1 of 1: NAD(+) synthase (glutamine-hydrolyzing) (EC 6.3.5.1). Genes: nadE (RSSSTS7063_02148, A0A564VE85)
  deamido-NAD(+) + L-glutamine + ATP + H2O = L-glutamate + AMP + diphosphate + NAD(+) + H(+) [RHEA:24384]
